Pathway: Pyrimidine metabolism - Pectobacterium atrosepticum JG10-08
KEGG pathway patr00240
Organism: Pectobacterium atrosepticum JG10-08 (Prokaryotes > Bacteria > Enterobacteria > Pectobacterium)
Derived from the reference map by orthology, which does not show that the pathway is active here.
Class: Metabolism > Nucleotide metabolism

[De novo pyrimidine biosynthesis, glutamine (+ PRPP) => UMP (module M00051, complete in this genome)]
1) L-Glutamine => Carbamoyl phosphate. 2 ATP + L-Glutamine + HCO3- + H2O <=> 2 ADP + Orthophosphate + L-Glutamate + Carbamoyl phosphate (R00575, EC 6.3.5.5). Catalysed by carbamoyl-phosphate synthase large subunit: carB (EV46_18975); carbamoyl-phosphate synthase small subunit: EV46_18980.
2) Carbamoyl phosphate => N-Carbamoyl-L-aspartate. Carbamoyl phosphate + L-Aspartate <=> Orthophosphate + N-Carbamoyl-L-aspartate (R01397, EC 2.1.3.2). Catalysed by aspartate carbamoyltransferase catalytic subunit: EV46_02035; aspartate carbamoyltransferase regulatory subunit: EV46_02030.
3) N-Carbamoyl-L-aspartate <=> (S)-Dihydroorotate. (S)-Dihydroorotate + H2O <=> N-Carbamoyl-L-aspartate (R01993, EC 3.5.2.3). Catalysed by dihydroorotase: EV46_08560.
4) (S)-Dihydroorotate <=> Orotate. (S)-Dihydroorotate + Quinone <=> Orotate + Hydroquinone (R01868, EC 1.3.5.2). Catalysed by dihydroorotate dehydrogenase: EV46_12255.
5) Orotate + 5-Phospho-alpha-D-ribose 1-diphosphate <=> Orotidine 5'-phosphate. Orotidine 5'-phosphate + Diphosphate <=> Orotate + 5-Phospho-alpha-D-ribose 1-diphosphate (R01870, EC 2.4.2.10). Catalysed by orotate phosphoribosyltransferase: pyrE (EV46_00750).
6) Orotidine 5'-phosphate => UMP. Orotidine 5'-phosphate <=> UMP + CO2 (R00965, EC 4.1.1.23). Catalysed by orotidine-5'-phosphate decarboxylase: EV46_09405.

[Pyrimidine deoxyribonucleotide biosynthesis, UDP => dTTP (module M00938, complete in this genome)]
1) UDP => dUDP. dUDP + Thioredoxin disulfide + H2O <=> Thioredoxin + UDP (R02018, EC 1.17.4.1). Catalysed by ribonucleoside-diphosphate reductase alpha chain: EV46_06030, EV46_16570; ribonucleoside-diphosphate reductase beta chain: EV46_06025, EV46_16575.
2) dUDP <=> dUTP. ATP + dUDP <=> ADP + dUTP (R02331, EC 2.7.4.6). Catalysed by nucleoside-diphosphate kinase: EV46_15980.
3) dUTP => dUMP. dUTP + H2O <=> dUMP + Diphosphate (R02100, EC 3.6.1.23). Catalysed by dUTP diphosphatase: EV46_00760.
4) dUMP => dTMP. dUMP + 5,10-Methylenetetrahydrofolate <=> Dihydrofolate + dTMP (R02101, EC 2.1.1.45). Catalysed by thymidylate synthase: EV46_05045.
5) dTMP => dTDP. ATP + dTMP <=> ADP + dTDP (R02094, EC 2.7.4.9). Catalysed by dTMP kinase: EV46_08635.
6) dTDP <=> dTTP. ATP + dTDP <=> ADP + dTTP (R02093, EC 2.7.4.6). Catalysed by nucleoside-diphosphate kinase: EV46_15980.

[Pyrimidine ribonucleotide biosynthesis, UMP => UDP/UTP,CDP/CTP (module M00052, complete in this genome)]
1) UMP <=> UDP. ATP + UMP <=> ADP + UDP (R00158, EC 2.7.4.22). Catalysed by uridylate kinase: EV46_05285.
2) UDP <=> UTP. ATP + UDP <=> ADP + UTP (R00156, EC 2.7.4.6). Catalysed by nucleoside-diphosphate kinase: EV46_15980.
3) UTP => CTP. ATP + UTP + Ammonia <=> ADP + Orthophosphate + CTP (R00571, EC 6.3.4.2). Catalysed by CTP synthase: pyrG (EV46_17700). Alternatively: ATP + UTP + L-Glutamine + H2O <=> ADP + Orthophosphate + CTP + L-Glutamate (R00573, EC 6.3.4.2). Catalysed by CTP synthase: pyrG.
4) CTP <=> CDP. ATP + CDP <=> ADP + CTP (R00570, EC 2.7.4.6). Catalysed by nucleoside-diphosphate kinase: EV46_15980.

[Deoxyribonucleotide biosynthesis, ADP/GDP/CDP/UDP => dATP/dGTP/dCTP/dUTP (module M00053, complete in this genome)]
1) ADP => dADP. dADP + Thioredoxin disulfide + H2O <=> Thioredoxin + ADP (R02017, EC 1.17.4.1). Catalysed by ribonucleoside-diphosphate reductase alpha chain: EV46_06030, EV46_16570; ribonucleoside-diphosphate reductase beta chain: EV46_06025, EV46_16575.
2) dADP => dATP. ATP + dADP <=> ADP + dATP (R01137, EC 2.7.4.6). Catalysed by nucleoside-diphosphate kinase: EV46_15980.
3) New starting compound: GDP => dGDP. dGDP + Thioredoxin disulfide + H2O <=> GDP + Thioredoxin (R02019, EC 1.17.4.1). Catalysed by ribonucleoside-diphosphate reductase alpha chain: EV46_06030, EV46_16570; ribonucleoside-diphosphate reductase beta chain: EV46_06025, EV46_16575.
4) dGDP => dGTP. ATP + dGDP <=> ADP + dGTP (R01857, EC 2.7.4.6). Catalysed by nucleoside-diphosphate kinase: EV46_15980.
5) New starting compound: CDP => dCDP. dCDP + Thioredoxin disulfide + H2O <=> Thioredoxin + CDP (R02024, EC 1.17.4.1). Catalysed by ribonucleoside-diphosphate reductase alpha chain: EV46_06030, EV46_16570; ribonucleoside-diphosphate reductase beta chain: EV46_06025, EV46_16575.
6) dCDP <=> dCTP. ATP + dCDP <=> ADP + dCTP (R02326, EC 2.7.4.6). Catalysed by nucleoside-diphosphate kinase: EV46_15980.
7) New starting compound: UDP => dUDP. Reaction R02018 (EV46_06030, EV46_16570, EV46_06025, EV46_16575), as in step 1 of module M00938.
8) dUDP <=> dUTP. Reaction R02331 (EV46_15980), as in step 2 of module M00938.

[Further reactions]
* Uracil => (Z)-3-Ureidoacrylate peracid. Uracil + Reduced FMN + Oxygen <=> (Z)-3-Ureidoacrylate peracid + FMN (R09936, EC 1.14.99.46). Catalysed by flavin reductase: EV46_10330.
* 3-Oxopropanoate => 3-Hydroxypropanoate. 3-Hydroxypropanoate + NADP+ <=> 3-Oxopropanoate + NADPH + H+ (R09289, EC 1.1.1.-). Catalysed by 3-hydroxy acid dehydrogenase / malonic semialdehyde reductase: EV46_10810.
* Uracil => UMP. UMP + Diphosphate <=> Uracil + 5-Phospho-alpha-D-ribose 1-diphosphate (R00966, EC 2.4.2.9). Catalysed by uracil phosphoribosyltransferase: upp (EV46_06310).
* UMP => Uridine. UMP + H2O <=> Uridine + Orthophosphate (R00963, EC 3.1.3.5). Catalysed by 5'-nucleotidase / UDP-sugar diphosphatase: ushA (EV46_05955).
* Uridine => UMP. ATP + Uridine <=> ADP + UMP (R00964, EC 2.7.1.48). Catalysed by uridine kinase: EV46_07145.
* UMP => Uracil. UMP + H2O <=> Uracil + D-Ribose 5-phosphate (R12955, EC 3.2.2.10). Catalysed by pyrimidine/purine-5'-nucleotide nucleosidase: EV46_05210.
* Uridine => UMP. UTP + Uridine <=> UDP + UMP (R00967). Catalysed by uridine kinase: EV46_07145.
* Uridine => UMP. GTP + Uridine <=> GDP + UMP (R00968, EC 2.7.1.48). Catalysed by uridine kinase: EV46_07145.
* Uridine => UMP. ITP + Uridine <=> IDP + UMP (R00970). Catalysed by uridine kinase: EV46_07145.
* Uridine <=> Uracil. Uridine + Orthophosphate <=> Uracil + alpha-D-Ribose 1-phosphate (R01876, EC 2.4.2.2, 2.4.2.3). Catalysed by uridine phosphorylase: EV46_00965; purine/pyrimidine-nucleoside phosphorylase: EV46_05565.
* Uridine => UMP. dGTP + Uridine <=> dGDP + UMP (R01880). Catalysed by uridine kinase: EV46_07145.
* Uridine => UMP. dTTP + Uridine <=> dTDP + UMP (R02097). Catalysed by uridine kinase: EV46_07145.
* Uridine => UMP. dCTP + Uridine <=> dCDP + UMP (R02327). Catalysed by uridine kinase: EV46_07145.
* Uridine => UMP. dUTP + Uridine <=> dUDP + UMP (R02332). Catalysed by uridine kinase: EV46_07145.
* dUMP => dUDP. ATP + dUMP <=> ADP + dUDP (R02098, EC 2.7.4.9). Catalysed by dTMP kinase: EV46_08635.
* dUMP => Deoxyuridine. dUMP + H2O <=> Deoxyuridine + Orthophosphate (R02102, EC 3.1.3.5, 3.1.3.89). Catalysed by 5'-deoxynucleotidase: EV46_14990; 5'-nucleotidase / UDP-sugar diphosphatase: ushA.
* Deoxyuridine => dUMP. ATP + Deoxyuridine <=> ADP + dUMP (R02099, EC 2.7.1.21). Catalysed by thymidine kinase: EV46_11190.
* Deoxyuridine <=> Uracil. Deoxyuridine + Orthophosphate <=> Uracil + 2-Deoxy-D-ribose 1-phosphate (R02484, EC 2.4.2.3, 2.4.2.4). Catalysed by uridine phosphorylase: EV46_00965; thymidine phosphorylase: EV46_03140.
* dTMP => Thymidine. dTMP + H2O <=> Thymidine + Orthophosphate (R01569, EC 3.1.3.5, 3.1.3.89). Catalysed by 5'-deoxynucleotidase: EV46_14990; 5'-nucleotidase / UDP-sugar diphosphatase: ushA.
* Thymidine => dTMP. ATP + Thymidine <=> ADP + dTMP (R01567, EC 2.7.1.21). Catalysed by thymidine kinase: EV46_11190.
* dTMP => Thymine. dTMP + H2O <=> Thymine + 2-Deoxy-D-ribose 1-phosphate (R12956, EC 3.2.2.10). Catalysed by pyrimidine/purine-5'-nucleotide nucleosidase: EV46_05210.
* Thymidine <=> Thymine + 2-Deoxy-D-ribose 1-phosphate. Thymidine + Orthophosphate <=> Thymine + 2-Deoxy-D-ribose 1-phosphate (R01570, EC 2.4.2.2, 2.4.2.4). Catalysed by thymidine phosphorylase: EV46_03140; purine/pyrimidine-nucleoside phosphorylase: EV46_05565.
* dTTP => dTMP. dTTP + H2O <=> dTMP + Diphosphate (R11323, EC 3.6.1.9, 3.6.1.-). Catalysed by nucleoside triphosphate diphosphatase: mazG (EV46_17705); nucleoside triphosphate pyrophosphatase: EV46_01485.
* UTP => UMP. UTP + H2O <=> UMP + Diphosphate (R00662, EC 3.6.1.9, 3.6.1.-). Catalysed by nucleoside triphosphate diphosphatase: mazG; nucleoside triphosphate pyrophosphatase: EV46_01485; UTP pyrophosphatase: EV46_18225.
* UTP => dUTP. UTP + Formate <=> dUTP + CO2 + H2O (R11635, EC 1.1.98.6). Catalysed by ribonucleoside-triphosphate reductase (formate): EV46_02000.
* CTP => CMP. CTP + H2O <=> CMP + Diphosphate (R00515, EC 3.6.1.9, 3.6.1.-). Catalysed by nucleoside triphosphate diphosphatase: mazG; nucleoside triphosphate pyrophosphatase: EV46_01485.
* CMP => Cytosine. CMP + H2O <=> Cytosine + D-Ribose 5-phosphate (R00510, EC 3.2.2.10). Catalysed by pyrimidine/purine-5'-nucleotide nucleosidase: EV46_05210.
* Cytosine <=> Cytidine. Cytidine + Orthophosphate <=> Cytosine + alpha-D-Ribose 1-phosphate (R02296, EC 2.4.2.2). Catalysed by purine/pyrimidine-nucleoside phosphorylase: EV46_05565.
* Cytidine => CMP. ATP + Cytidine <=> ADP + CMP (R00513, EC 2.7.1.48). Catalysed by uridine kinase: EV46_07145.
* CMP => Cytidine. CMP + H2O <=> Cytidine + Orthophosphate (R00511, EC 3.1.3.5). Catalysed by 5'-nucleotidase / UDP-sugar diphosphatase: ushA.
* Cytidine => CMP. UTP + Cytidine <=> UDP + CMP (R00516). Catalysed by uridine kinase: EV46_07145.
* CMP <=> CDP. ATP + CMP <=> ADP + CDP (R00512, EC 2.7.4.25). Catalysed by CMP/dCMP kinase: EV46_12530.
* dCMP => Deoxycytidine. dCMP + H2O <=> Deoxycytidine + Orthophosphate (R01664, EC 3.1.3.5, 3.1.3.89). Catalysed by 5'-deoxynucleotidase: EV46_14990; 5'-nucleotidase / UDP-sugar diphosphatase: ushA.
* dCMP <=> dCDP. ATP + dCMP <=> ADP + dCDP (R01665, EC 2.7.4.25). Catalysed by CMP/dCMP kinase: EV46_12530.
* 2'-Deoxy-5-hydroxymethylcytidine-5'-diphosphate => 2'-Deoxy-5-hydroxymethylcytidine-5'-triphosphate. 2'-Deoxy-5-hydroxymethylcytidine-5'-diphosphate + ATP <=> 2'-Deoxy-5-hydroxymethylcytidine-5'-triphosphate + ADP (R00139, EC 2.7.4.6). Catalysed by nucleoside-diphosphate kinase: EV46_15980.
* Deoxycytidine => Deoxyuridine. Deoxycytidine + H2O <=> Deoxyuridine + Ammonia (R02485, EC 3.5.4.5). Catalysed by cytidine deaminase: EV46_13860.
* dCTP => dUTP. dCTP + H2O <=> dUTP + Ammonia (R02325, EC 3.5.4.13). Catalysed by dCTP deaminase: EV46_07150.
* Cytidine => CMP. GTP + Cytidine <=> GDP + CMP (R00517, EC 2.7.1.48). Catalysed by uridine kinase: EV46_07145.
* Cytidine => CMP. dATP + Cytidine <=> dADP + CMP (R01548). Catalysed by uridine kinase: EV46_07145.
* Cytidine => Uridine. Cytidine + H2O <=> Uridine + Ammonia (R01878, EC 3.5.4.5). Catalysed by cytidine deaminase: EV46_13860.
* Cytidine => CMP. dGTP + Cytidine <=> dGDP + CMP (R02091). Catalysed by uridine kinase: EV46_07145.
* Cytidine => CMP. dCTP + Cytidine <=> dCDP + CMP (R02371). Catalysed by uridine kinase: EV46_07145.
* Cytidine => CMP. dUTP + Cytidine <=> dUDP + CMP (R02372). Catalysed by uridine kinase: EV46_07145.
* CTP => dCTP. CTP + Formate <=> dCTP + CO2 + H2O (R11636, EC 1.1.98.6). Catalysed by ribonucleoside-triphosphate reductase (formate): EV46_02000.
* 2',3'-Cyclic UMP => 3'-UMP. 2',3'-Cyclic UMP + H2O <=> 3'-UMP (R03538, EC 3.1.4.16). Catalysed by 2',3'-cyclic-nucleotide 2'-phosphodiesterase / 3'-nucleotidase: EV46_00275, cpdB (EV46_17875).
* 3'-UMP => Uridine. 3'-UMP + H2O <=> Uridine + Orthophosphate (R01877, EC 3.1.3.6). Catalysed by 2',3'-cyclic-nucleotide 2'-phosphodiesterase / 3'-nucleotidase: EV46_00275, cpdB.
* 2',3'-Cyclic CMP => 3'-CMP. 2',3'-Cyclic CMP + H2O <=> 3'-CMP (R03929, EC 3.1.4.16). Catalysed by 2',3'-cyclic-nucleotide 2'-phosphodiesterase / 3'-nucleotidase: EV46_00275, cpdB.
* 3'-CMP => Cytidine. 3'-CMP + H2O <=> Cytidine + Orthophosphate (R02370, EC 3.1.3.6). Catalysed by 2',3'-cyclic-nucleotide 2'-phosphodiesterase / 3'-nucleotidase: EV46_00275, cpdB.

[Modules complete in this genome]
* De novo pyrimidine biosynthesis, glutamine (+ PRPP) => UMP (M00051)
* Pyrimidine ribonucleotide biosynthesis, UMP => UDP/UTP,CDP/CTP (M00052)
* Deoxyribonucleotide biosynthesis, ADP/GDP/CDP/UDP => dATP/dGTP/dCTP/dUTP (M00053)
* Pyrimidine deoxyribonucleotide biosynthesis, UDP => dTTP (M00938)
